Organism: Bartonella fuyuanensis. Proteins placed by automatic annotation (unreviewed entries).

Sub-pathway: isopentenyl diphosphate from 1-deoxy-D-xylulose 5-phosphate
Step 3 of 6: 4-(cytidine 5'-diphospho)-2-C-methyl-D-erythritol kinase (EC 2.7.1.148). Genes: ispE (GGR08_001321, A0A840DZU6)
  4-CDP-2-C-methyl-D-erythritol + ATP = 4-CDP-2-C-methyl-D-erythritol 2-phosphate + ADP + H(+) [RHEA:18437]
Step 4 of 6: 2-C-methyl-D-erythritol 2,4-cyclodiphosphate synthase (EC 4.6.1.12); 2-C-methyl-D-erythritol 4-phosphate cytidylyltransferase (EC 2.7.7.60). Genes: ispDF (GGR08_001136, A0A840E6U4)
  4-CDP-2-C-methyl-D-erythritol 2-phosphate = 2-C-methyl-D-erythritol 2,4-cyclic diphosphate + CMP [RHEA:23864]
  2-C-methyl-D-erythritol 4-phosphate + CTP + H(+) = 4-CDP-2-C-methyl-D-erythritol + diphosphate [RHEA:13429]
Step 5 of 6: (E)-4-hydroxy-3-methylbut-2-enyl-diphosphate synthase (flavodoxin) (EC 1.17.7.3). Genes: ispG (GGR08_000025, A0A840DRP4)
  (2E)-4-hydroxy-3-methylbut-2-enyl diphosphate + oxidized [flavodoxin] + H2O + 2 H(+) = 2-C-methyl-D-erythritol 2,4-cyclic diphosphate + reduced [flavodoxin] [RHEA:43604]
Step 6 of 6: 4-hydroxy-3-methylbut-2-enyl diphosphate reductase (EC 1.17.7.4). Genes: ispH (GGR08_000993, A0A840E157)
  dimethylallyl diphosphate + 2 oxidized [2Fe-2S]-[ferredoxin] + H2O = (2E)-4-hydroxy-3-methylbut-2-enyl diphosphate + 2 reduced [2Fe-2S]-[ferredoxin] + 2 H(+) [RHEA:24825]
  isopentenyl diphosphate + 2 oxidized [2Fe-2S]-[ferredoxin] + H2O = (2E)-4-hydroxy-3-methylbut-2-enyl diphosphate + 2 reduced [2Fe-2S]-[ferredoxin] + 2 H(+) [RHEA:24488]

Pathway: isopentenyl diphosphate biosynthesis via DXP pathway (isoprenoid biosynthesis) in Bartonella fuyuanensis.
